# Photosynthesis > photophosphorylation > cytochrome b6/f complex > assembly > assembly factor (HCF153)

Organism: Vanilla planifolia
Source: MapMan bin assignment (PLAZA 5.0)

Genes assigned to this bin (1):
- HPP92_025000

Identifier: 1.1.2.9.3
Parent bin: Photosynthesis > photophosphorylation > cytochrome b6/f complex > assembly
